cinnamate esters biosynthesis

Organism: Saccharum spontaneum
Source: WildsugarcaneCyc enzyme list, placed on PMN pathways by enzyme name (computationally predicted pathway/genome database)

Steps:
1. UDP-α-D-glucose + trans-cinnamate => UDP + trans-cinnamoyl-β-D-glucoside (EC 2.4.1.177; CINNAMATE-GLUCOSYLTRANSFERASE-RXN)
   enzyme: trans-cinnamate glucosyltransferase, encoded by SSPON.03G0010440-1A, SSPON.01G0028340-1A, SSPON.01G0006090-3D, SSPON.01G0028340-2D, SSPON.03G0025540-1A, SSPON.03G0025550-1A, SSPON.01G0006090-2B, SSPON.02G0003850-1A, SSPON.03G0004130-1T, SSPON.03G0010440-1P, SSPON.03G0010440-2B, SSPON.07G0021960-1B, SSPON.03G0025540-1P, SSPON.03G0041610-1C, SSPON.07G0021960-2D, SSPON.06G0017220-1A, SSPON.03G0010440-4D, SSPON.03G0025540-3D, SSPON.01G0006090-1A, SSPON.01G0006090-1P

Genes (20): SSPON.03G0010440-1A, SSPON.01G0028340-1A, SSPON.01G0006090-3D, SSPON.01G0028340-2D, SSPON.03G0025540-1A, SSPON.03G0025550-1A, SSPON.01G0006090-2B, SSPON.02G0003850-1A, SSPON.03G0004130-1T, SSPON.03G0010440-1P, SSPON.03G0010440-2B, SSPON.07G0021960-1B, SSPON.03G0025540-1P, SSPON.03G0041610-1C, SSPON.07G0021960-2D, SSPON.06G0017220-1A, SSPON.03G0010440-4D, SSPON.03G0025540-3D, SSPON.01G0006090-1A, SSPON.01G0006090-1P

Identifier: PWY-5968
Pathway class: Cinnamate Biosynthesis
Evidence in the reference record: computational

Summary (from the reference record of this pathway):
Fragaria x ananassa fruits accumulate cinnamoyl glucose esters during fruit ripening. These esters may be the precursors of the extensive secondary metabolites that contribute to aroma and flavor of the fully ripe fruits. These glucosides either serves as storage compounds, activated intermediates or as bioactive defense compounds [PMID 17323078]. In Vanilla planifolia cultures, the induction of UDP-glc;trans cinnamic acid glucosyl-transferase happens after 24 hours after being elicited with kinetin [PMID 16668858]. trans-cinnamoyl-β-D-glucoside is an intermediate in the chlorogenic acid biosynthesis of Ipomoea batatas [PMID 6231280].
